# Biosynthesis of siderophore group nonribosomal peptides - Stutzerimonas zhaodongensis
KEGG pathway pzd01053
Organism: Stutzerimonas zhaodongensis (Prokaryotes > Bacteria > other Gammaproteobacteria > Stutzerimonas)
Genes are placed on KEGG's reference pathway by orthology. The organism may not use every step.
Class: Metabolism > Metabolism of terpenoids and polyketides

Reactions:
* Chorismate <=> Isochorismate (R01717, EC 5.4.4.2). Catalysed by isochorismate synthase: KQ248_15215.
* Isochorismate => (2S,3S)-2,3-Dihydro-2,3-dihydroxybenzoate. Isochorismate + H2O <=> (2S,3S)-2,3-Dihydro-2,3-dihydroxybenzoate + Pyruvate (R03037, EC 3.3.2.1). Catalysed by bifunctional isochorismate lyase / aryl carrier protein: KQ248_15225.
* (2S,3S)-2,3-Dihydro-2,3-dihydroxybenzoate => 2,3-Dihydroxybenzoate. (2S,3S)-2,3-Dihydro-2,3-dihydroxybenzoate + NAD+ <=> 2,3-Dihydroxybenzoate + NADH + H+ (R01505, EC 1.3.1.28). Catalysed by 2,3-dihydro-2,3-dihydroxybenzoate dehydrogenase: dhbA (KQ248_15235).
* 2,3-Dihydroxybenzoate => Enterochelin. 6 ATP + 3 2,3-Dihydroxybenzoate + 3 L-Serine <=> Enterochelin + 6 AMP + 6 Diphosphate (R07644, EC 6.3.2.14). Catalysed by bifunctional isochorismate lyase / aryl carrier protein: KQ248_15225; enterobactin synthetase component D / holo-[acyl-carrier protein] synthase: KQ248_12020; 2,3-dihydroxybenzoate---[aryl-carrier protein] ligase: KQ248_15220.
